Organism: Coffea canephora
Source: MapMan bin assignment (PLAZA 5.0)

Genes assigned to this bin (2):
- Cc07_g04670
- Cc11_g11350

MapMan bin: Cytoskeleton organisation > nuclear dynamics > nuclear movement > myosin-SUN-WIP adaptor (WIT)
Identifier: 20.4.2.2
Parent bin: Cytoskeleton organisation > nuclear dynamics > nuclear movement
